# Vesicle trafficking > post-Golgi trafficking > target membrane fusion > membrane fusion complexes > Qa-type SNARE components

Organism: Magnolia biondii
Source: MapMan bin assignment (PLAZA 5.0)

Vesicle trafficking > post-Golgi trafficking > target membrane fusion > membrane fusion complexes > Qa-type SNARE components > SYP1-group component (6):
- MBI02_g23405_MAGBIO
- MBI17_g38208_MAGBIO
- MBI07_g11493_MAGBIO
- MBI11_g15514_MAGBIO
- MBI02_g10108_MAGBIO
- MBI16_g18216_MAGBIO

Vesicle trafficking > post-Golgi trafficking > target membrane fusion > membrane fusion complexes > Qa-type SNARE components > SYP2-group component (9):
MBI13_g44210_MAGBIO MBI18_g06640_MAGBIO MBI15_g45093_MAGBIO MBI18_g09840_MAGBIO MBI18_g09838_MAGBIO MBI11_g03704_MAGBIO MBI02_g28337_MAGBIO MBI15_g16214_MAGBIO MBI15_g02239_MAGBIO

Vesicle trafficking > post-Golgi trafficking > target membrane fusion > membrane fusion complexes > Qa-type SNARE components > SYP3-group component (4):
- MBI01_g10037_MAGBIO
- MBI04_g20760_MAGBIO
- MBI14_g09424_MAGBIO
- MBI18_g28884_MAGBIO

Vesicle trafficking > post-Golgi trafficking > target membrane fusion > membrane fusion complexes > Qa-type SNARE components > SYP4-group component (2):
- MBI19_g14286_MAGBIO
- MBI18_g05908_MAGBIO

Identifier: 22.3.5.1.1
Parent bin: Vesicle trafficking > post-Golgi trafficking > target membrane fusion > membrane fusion complexes
Child terms with annotated genes: Vesicle trafficking > post-Golgi trafficking > target membrane fusion > membrane fusion complexes > Qa-type SNARE components > SYP1-group component (6); Vesicle trafficking > post-Golgi trafficking > target membrane fusion > membrane fusion complexes > Qa-type SNARE components > SYP2-group component (9); Vesicle trafficking > post-Golgi trafficking > target membrane fusion > membrane fusion complexes > Qa-type SNARE components > SYP3-group component (4); Vesicle trafficking > post-Golgi trafficking > target membrane fusion > membrane fusion complexes > Qa-type SNARE components > SYP4-group component (2)
